Isopentenyl diphosphate biosynthesis via mevalonate pathway in Lentilactobacillus otakiensis DSM 19908 = JCM 15040

Class: Isoprenoid biosynthesis. Proteins placed by automatic annotation (unreviewed entries).

Other members. Genes: LOT_0356 (S4NP36), LOT_0358 (S4PNC8)
